Acylcarnitine 10-Methyldocosanoylcarnitine (SMP0123749, PW125205)

Organism: Homo sapiens
Category: Metabolite Pathway / Metabolic

Summary:
10-Methyldocosanoylcarnitine is an acylcarnitine. The general role of acylcarnitines is to transport acyl-groups, organic acids and fatty acids, from the cytoplasm into the mitochondria so that they can be broken down to produce energy. As part of this process, 10-methyldocosanoic acid is first transported into the cell via the long-chain fatty acid transport protein 1 (FATP1). Once inside the cell it undergoes a reaction to form an acyl-CoA derivative called 10-methyldocosanoyl-CoA. This reaction is facilitated by the long-chain fatty-acid CoA ligase 1 protein, which adds a CoA moiety to appropriate acyl groups. Many acyl-CoA groups will then further react with other zwitterionic compounds such as carnitine (to form acylcarnitines) and amino acids (to form acyl amides). The carnitine needed to form acylcarnitines inside the cell is transported into the cell by the organic cation/carnitine transporter 2. In forming an acylcarnitine derivative, 10-methyldocosanoyl-CoA reacts with L-carnitine to form 10-methyldocosanoylcarnitine. This reaction is catalyzed by carnitine O-palmitoyltransferase. This enzyme resides in the mitochondrial outer membrane. While this reaction takes place, the 10-methyldocosanoylcarnitine is moved into the mitochondrial intermembrane space. Following the reaction, the newly synthesized acylcarnitine is transported into the mitochondrial matrix by a mitochondrial carnitine/acylcarnitine carrier protein found in the mitochondrial inner membrane. Once in the matrix, 10-methyldocosanoylcarnitine can react with the carnitine O-palmitoyltransferase 2 enzyme found in the mitochondrial inner membrane to once again form 10-methyldocosanoyl-CoA and L-carnitine. 10-Methyldocosanoyl-CoA then enters into the mitochondrial beta-oxidation pathway to form aceytl-CoA. Acetyl-CoA can go on to enter the TCA cycle, or it can react with L-carnitine to form L-acetylcarnitine in a reaction catalyzed by Carnitine O-acetyltransferase. This reaction can occur in both directions, and L-acetylcarnitine and CoA can react to form acetyl-CoA and L-carnitine in certain circumstances. Finally, acetyl-CoA in the cytosol can be catalyzed by acetyl-CoA carboxylase 1 to form malonyl-CoA, which inhibits the action of carnitine O-palmitoyltransferase 1, thereby preventing 10-methyldocosanoylcarnitine from forming and thereby preventing it from being transported into the mitochondria.

Proteins:
Carnitine O-palmitoyltransferase 1, liver isoform (CPT1A, P50416); Long-chain fatty acid transport protein 1 (SLC27A1, Q6PCB7); Mitochondrial carnitine/acylcarnitine carrier protein (SLC25A20, O43772); Long-chain-fatty-acid--CoA ligase 1 (ACSL1, P33121); Acetyl-CoA carboxylase 1 (ACACA, Q13085); Malonyl-CoA decarboxylase, mitochondrial (MLYCD, O95822); Carnitine O-palmitoyltransferase 2, mitochondrial (CPT2, P23786); Carnitine O-acetyltransferase (CRAT, P43155); Transporter

Genes in the diagram:
SLC22A5

Compounds and other labels in the diagram:
Acetyl-CoA; Adenosine monophosphate; Adenosine triphosphate; Biotin; Carbon dioxide; Coenzyme A; Fatty Acids; L-Acetylcarnitine; L-Carnitine; Magnesium; Malonyl-CoA; Manganese; Pyrophosphate

Reactions among these elements:
1. Malonyl-CoA => Acetyl-CoA + Carbon dioxide; catalyst: Malonyl-CoA decarboxylase, mitochondrial (MLYCD)
2. Acetyl-CoA + L-Carnitine <=> L-Acetylcarnitine + Coenzyme A; catalyst: Carnitine O-acetyltransferase (CRAT)
3. L-Acetylcarnitine + L-Carnitine => Acetyl-CoA + Coenzyme A; catalyst: Carnitine O-acetyltransferase (CRAT)
4. Acetyl-CoA => Malonyl-CoA; catalyst: Acetyl-CoA carboxylase 1 (ACACA)

References:
PMID 1607358, PMID 8584017, PMID 14702039, PMID 12189492, PMID 7892212